One subsystem of AGORA2 Clostridium mediterraneense Marseille P2434, a genome-scale metabolic model of Clostridium mediterraneense Marseille P2434, version 2.01: 11 reactions and 11 genes.

- 2-Dehydro-3-deoxy-D-gluconate 6-phosphate <-> Glyceraldehyde 3-phosphate + Pyruvate in the cytosol. 2-dehydro-3-deoxy-D-gluconate-6-phosphate (EC 4.1.2.14), encoded by BN8917_RS11180.
- 2-deoxy-D-ribose 5-phosphate(2-) <-> Acetaldehyde + Glyceraldehyde 3-phosphate in the cytosol. 2-Deoxy-D-ribose-5-phosphate acetaldehyde-lyase (EC 4.1.2.4), encoded by BN8917_RS06810.
- alpha-D-Ribose 5-phosphate + D-xylulose 5-phosphate(2-) <-> Glyceraldehyde 3-phosphate + Sedoheptulose 7-phosphate in the cytosol. Transketolase (EC 2.2.1.1), encoded by BN8917_RS12770 or BN8917_RS12775.
- D-Erythrose 4-phosphate + D-xylulose 5-phosphate(2-) <-> D-Fructose 6-phosphate + Glyceraldehyde 3-phosphate in the cytosol. Transketolase (EC 2.2.1.1), encoded by BN8917_RS12770 or BN8917_RS12775.
- ATP + Sedoheptulose 7-phosphate -> ADP + H+ + Sedoheptulose 1,7-bisphosphate in the cytosol. ATPSedoheptulose 7-phosphate 1-phosphotransferase (EC 2.7.1.11), encoded by BN8917_RS12660 or BN8917_RS09185.
- Sedoheptulose 1,7-bisphosphate <-> Dihydroxyacetone phosphate + D-Erythrose 4-phosphate in the cytosol. Sedoheptulose 1,7-bisphosphate D-glyceraldehyde-3-phosphate-lyase (EC 4.1.2.13), encoded by BN8917_RS11830.
- alpha-D-Ribose 1-phosphate <-> alpha-D-Ribose 5-phosphate in the cytosol. Phosphopentomutase (EC 5.4.2.-, 5.4.2.2, 5.4.2.7), encoded by BN8917_RS03995.
- ATP + alpha-D-Ribose 5-phosphate <-> AMP + H+ + 5-Phospho-alpha-D-ribose 1-diphosphate in the cytosol. Phosphoribosylpyrophosphate Synthetase (EC 2.7.6.1), encoded by BN8917_RS04020.
- alpha-D-Ribose 5-phosphate <-> D-ribulose 5-phosphate(2-) in the cytosol. Ribose-5-Phosphate Isomerase (EC 5.3.1.6), encoded by BN8917_RS05705.
- D-ribulose 5-phosphate(2-) <-> D-xylulose 5-phosphate(2-) in the cytosol. Ribulose 5-Phosphate 3-Epimerase (EC 5.1.3.1), encoded by BN8917_RS08375.
- 2-Deoxy-D-ribose 1-phosphate <-> 2-deoxy-D-ribose 5-phosphate(2-) in the cytosol. 2-Deoxy-D-Ribose 1-Phosphate 1, 5-Phosphomutase Ec:5.4.2.7, encoded by BN8917_RS03995.

Genes: BN8917_RS06810, BN8917_RS11180, BN8917_RS11830, BN8917_RS12660, BN8917_RS09185, BN8917_RS03995, BN8917_RS04020, BN8917_RS08375, BN8917_RS05705, BN8917_RS12770, BN8917_RS12775

Subsystem: Pentose phosphate pathway